Hydrogen sulfide biosynthesis in Millerozyma farinosa CBS 7064

Class: Sulfur metabolism. Proteins placed by automatic annotation (unreviewed entries).

Sub-pathway: sulfite from sulfate
Step 1 of 3: sulfate adenylyltransferase (EC 2.7.7.4). Genes: Piso0_000278 (GNLVRS01_PISO0B05897g, G8YTJ7), Piso0_000278 (GNLVRS01_PISO0A05830g, G8YV04)
  sulfate + ATP + H(+) = adenosine 5'-phosphosulfate + diphosphate [RHEA:18133]
Step 2 of 3: adenylyl-sulfate kinase (EC 2.7.1.25). Genes: Piso0_005561 (GNLVRS01_PISO0N17635g, G8XZB8), Piso0_005561 (GNLVRS01_PISO0M17370g, G8Y2B0)
  adenosine 5'-phosphosulfate + ATP = 3'-phosphoadenylyl sulfate + ADP + H(+) [RHEA:24152]
